ADP-L-glycero-beta-D-manno-heptose biosynthesis in Aquitalea aquatica

Class: Nucleotide-sugar biosynthesis. Proteins placed by automatic annotation (unreviewed entries).

Sub-pathway: ADP-L-glycero-beta-D-manno-heptose from D-glycero-beta-D-manno-heptose 7-phosphate
Step 4 of 4: ADP-glyceromanno-heptose 6-epimerase (EC 5.1.3.20). Genes: rfaD (H2Z84_07115, A0A838XY95), rfaD (H2Z84_17450, A0A838Y8H9)
  ADP-D-glycero-beta-D-manno-heptose = ADP-L-glycero-beta-D-manno-heptose [RHEA:17577]
